Pyridoxal 5'-phosphate salvage in Zosterops hypoxanthus

Class: Cofactor metabolism. Proteins placed by automatic annotation (unreviewed entries).

Sub-pathway: pyridoxal 5'-phosphate from pyridoxal
Step 1 of 1: pyridoxal kinase (EC 2.7.1.35). Genes: Pdxk (ZOSHYP_R08754, A0A7L2KW21)
  pyridoxal + ATP = pyridoxal 5'-phosphate + ADP + H(+) [RHEA:10224]
  pyridoxamine + ATP = pyridoxamine 5'-phosphate + ADP + H(+) [RHEA:25104]
  pyridoxine + ATP = pyridoxine 5'-phosphate + ADP + H(+) [RHEA:25108]

Not placed at a step:
Other members. Genes: Pnpo (ZOSHYP_R08723, A0A7L2KAB1)
